Ubiquinone biosynthesis in Frateuria aurantia DSM 6220

Genome GCF_000242255.2 (Gammaproteobacteria); 8 of 9 orthologous groups present.

- UbiC, Chorismate lyase (COG3161; EC 4.1.3.40): FRAAU_RS01380 (WP_014401779.1, 184 aa)
  chorismate = 4-hydroxybenzoate + pyruvate
- UbiA, 4-hydroxybenzoate polyprenyltransferase (COG0382; EC 2.5.1.39): FRAAU_RS00960 (WP_014401696.1, 314 aa)
  an all-trans-polyprenyl diphosphate + 4-hydroxybenzoate = a 4-hydroxy-3-(all-trans-polyprenyl)benzoate + diphosphate
- UbiD, 3-polyprenyl-4-hydroxybenzoate decarboxylase catalytic subunit (COG0043; EC 4.1.1.98): FRAAU_RS10600 (WP_014403526.1, 496 aa)
  a 4-hydroxy-3-(all-trans-polyprenyl)benzoate + H(+) = a 2-(all-trans-polyprenyl)phenol + CO2
- UbiX, 3-polyprenyl-4-hydroxybenzoate decarboxylase partner subunit (COG0163; EC 2.5.1.129): FRAAU_RS10605 (WP_014403527.1, 198 aa)
  dimethylallyl phosphate + FMNH2 = prenylated FMNH2 + phosphate
- UbiH, 2-polyprenyl-6-methoxyphenol hydroxylase (COG0654; EC 1.14.13.240): FRAAU_RS01910 (WP_245546424.1, 402 aa), FRAAU_RS01915 (WP_014401884.1, 408 aa), FRAAU_RS05230 (WP_014402527.1, 456 aa), FRAAU_RS05505 (WP_014402577.1, 373 aa)
  a 2-(all-trans-polyprenyl)phenol + NADPH + O2 + H(+) = a 3-(all-trans-polyprenyl)benzene-1,2-diol + NADP(+) + H2O
- AarF, Probable protein kinase of UbiI (COG0661): FRAAU_RS15375 (WP_052318011.1, 538 aa)
- UbiG, 2-polyprenyl-6-hydroxyphenol methylase (COG2227; EC 2.1.1.222): FRAAU_RS08675 (WP_014403166.1, 239 aa)
  a 3-(all-trans-polyprenyl)benzene-1,2-diol + S-adenosyl-L-methionine = a 2-methoxy-6-(all-trans-polyprenyl)phenol + S-adenosyl-L-homocysteine + H(+)
- COQ7, Demethoxyubiquinone hydroxylase (COG2941; EC 1.14.99.60): FRAAU_RS01420 (WP_014401787.1, 213 aa)
  a 5-methoxy-2-methyl-3-(all-trans-polyprenyl)benzene-1,4-diol + AH2 + O2 = a 3-demethylubiquinol + A + H2O
Not found in this genome: COQ4 (COG5031)
